Organism: Thiemannella venezuelensis. Proteins placed by automatic annotation (unreviewed entries).

Sub-pathway: AMP from IMP
Step 1 of 2: adenylosuccinate synthase (EC 6.3.4.4). Genes: purA (FHS22_000272, A0A841CXI9), purA (FHS22_006777, A0A841DGH6)
  IMP + L-aspartate + GTP = N(6)-(1,2-dicarboxyethyl)-AMP + GDP + phosphate + 2 H(+) [RHEA:15753]
Step 2 of 2: adenylosuccinate lyase (EC 4.3.2.2). Genes: FHS22_007385 (A0A841DGC1)
  (2S)-2-[5-amino-1-(5-phospho-beta-D-ribosyl)imidazole-4-carboxamido]succinate = 5-amino-1-(5-phospho-beta-D-ribosyl)imidazole-4-carboxamide + fumarate [RHEA:23920]
  N(6)-(1,2-dicarboxyethyl)-AMP = fumarate + AMP [RHEA:16853]

Pathway: AMP biosynthesis via de novo pathway (purine metabolism) in Thiemannella venezuelensis.
